XMP biosynthesis via de novo pathway in Bacillus taeanensis

Class: Purine metabolism. Proteins placed by automatic annotation (unreviewed entries).

Sub-pathway: XMP from IMP
Step 1 of 1: IMP dehydrogenase (EC 1.1.1.205). Genes: guaB (DS031_22830, A0A366XP97)
  IMP + NAD(+) + H2O = XMP + NADH + H(+) [RHEA:11708]
